# Pentose and glucuronate interconversions - Nocardioides sp. JS614
KEGG pathway nca00040
Organism: Nocardioides sp. JS614 (Prokaryotes > Bacteria > Actinomycetota > Nocardioides)
Projected from a reference pathway through KEGG orthologs, so not all of it need apply to this organism.
Class: Metabolism > Carbohydrate metabolism

## Reactions
UDP-glucose <=> UDP-glucuronate. UDP-glucose + H2O + 2 NAD+ <=> UDP-glucuronate + 2 NADH + 2 H+ (R00286, EC 1.1.1.22). Catalysed by UDPglucose 6-dehydrogenase: Noca_4579.
Xylitol <=> D-Xylulose. Xylitol + NAD+ <=> D-Xylulose + NADH + H+ (R01896, EC 1.1.1.14). Catalysed by L-iditol 2-dehydrogenase: Noca_0108, Noca_3165, Noca_1166.
D-Xylulose <=> D-Xylulose 5-phosphate. ATP + D-Xylulose <=> ADP + D-Xylulose 5-phosphate (R01639, EC 2.7.1.17). Catalysed by xylulokinase: Noca_3397, Noca_1655, Noca_3313, Noca_3685.
D-Glucose 1-phosphate => UDP-glucose. UTP + D-Glucose 1-phosphate <=> Diphosphate + UDP-glucose (R00289, EC 2.7.7.9). Catalysed by UTP--glucose-1-phosphate uridylyltransferase: Noca_0790.
2,5-Dioxopentanoate => 2-Oxoglutarate. 2,5-Dioxopentanoate + NADP+ + H2O <=> 2-Oxoglutarate + NADPH + H+ (R00264, EC 1.2.1.26). Catalysed by 2,5-dioxopentanoate dehydrogenase: Noca_4199, Noca_0037.
2,5-Dioxopentanoate => 2-Oxoglutarate. 2,5-Dioxopentanoate + NAD+ + H2O <=> 2-Oxoglutarate + NADH + H+ (R11768, EC 1.2.1.-). Catalysed by alpha-ketoglutaric semialdehyde dehydrogenase: Noca_4281.
D-Xylose <=> D-Xylulose (R01432, EC 5.3.1.5). Catalysed by xylose isomerase: Noca_2375.
2-Dehydro-3-deoxy-D-gluconate <=> (4S)-4,6-Dihydroxy-2,5-dioxohexanoate. 2-Dehydro-3-deoxy-D-gluconate + NAD+ <=> (4S)-4,6-Dihydroxy-2,5-dioxohexanoate + NADH + H+ (R01542, EC 1.1.1.127). Catalysed by 2-dehydro-3-deoxy-D-gluconate 5-dehydrogenase: Noca_4929.
D-Ribulose 5-phosphate <=> D-Xylulose 5-phosphate (R01529, EC 5.1.3.1). Catalysed by ribulose-phosphate 3-epimerase: Noca_2446.
D-Ribulose <=> D-Ribulose 5-phosphate. ATP + D-Ribulose <=> ADP + D-Ribulose 5-phosphate (R01526, EC 2.7.1.16). Catalysed by L-ribulokinase: Noca_0380.
D-Ribulose 1-phosphate <=> Glycerone phosphate + Glycolaldehyde (R12696, EC 4.1.2.17). Catalysed by L-fuculose-phosphate aldolase: Noca_0398.
L-Arabinose <=> L-Ribulose (R01761, EC 5.3.1.4). Catalysed by L-arabinose isomerase: Noca_0382.
L-Ribulose <=> L-Ribulose 5-phosphate. ATP + L-Ribulose <=> ADP + L-Ribulose 5-phosphate (R02439, EC 2.7.1.16). Catalysed by L-ribulokinase: Noca_0380.
L-Ribulose 5-phosphate <=> D-Xylulose 5-phosphate (R05850, EC 5.1.3.4). Catalysed by L-ribulose-5-phosphate 4-epimerase: Noca_0381.
